Galactose metabolism in Marinobacter litoralis

Class: Carbohydrate metabolism. Proteins placed by automatic annotation (unreviewed entries).

Member: UDP-glucose 4-epimerase (EC 5.1.3.2). Genes: galE (DOQ08_00758, A0A3M2RL46)
  UDP-alpha-D-glucose = UDP-alpha-D-galactose [RHEA:22168]
